Transport, Outer Membrane Porin in Janibacter melonis CD11 4
Subsystem of EMBL GEMs Janibacter melonis CD11 4, a genome-scale metabolic model of Janibacter melonis CD11 4. It holds 43 reactions and 1 gene.
The model file names no subsystems; reactions are grouped by the subsystem or pathway that their identifiers have in BiGG, VMH, KEGG or MetaCyc, so a group may be only a fragment of its pathway.

- L-alanine-D-glutamate-meso-2,6-diaminoheptanedioate [extracellular space] <-> L-alanine-D-glutamate-meso-2,6-diaminoheptanedioate [periplasm]. LalaDgluMdap (tripeptide) transport via diffusion (extracellular to periplasm), no gene assigned.
- Adenine [extracellular space] <-> Adenine [periplasm]. Adenine transport via diffusion (extracellular to periplasm), no gene assigned.
- AMP [extracellular space] <-> AMP [periplasm]. AMP transport via diffusion (extracellular to periplasm), no gene assigned.
- L-Arginine [extracellular space] <-> L-Arginine [periplasm]. L-arginine transport via diffusion (extracellular to periplasm), no gene assigned.
- Arsenite [extracellular space] <-> Arsenite [periplasm]. Arsenite transport via diffusion (extracellular to periplasm), no gene assigned.
- CMP [extracellular space] <-> CMP [periplasm]. CMP transport via diffusion (extracellular to periplasm), no gene assigned.
- Co2+ [extracellular space] <-> Co2+ [periplasm]. Cobalt (Co+2) transport via diffusion (extracellular to periplasm), no gene assigned.
- L-Carnitine [extracellular space] <-> L-Carnitine [periplasm]. L-carnitine transport via diffusion (extracellular to periplasm), no gene assigned.
- Cu2+ [extracellular space] <-> Cu2+ [periplasm]. Copper (Cu+2) transport via diffusion (extracellular to periplasm), no gene assigned.
- L-Cysteine [extracellular space] <-> L-Cysteine [periplasm]. L-cysteine transport via diffusion (extracellular to periplasm), no gene assigned.
- DAMP [extracellular space] <-> DAMP [periplasm]. DAMP transport via diffusion (extracellular to periplasm), no gene assigned.
- D Arabinose [extracellular space] <-> D Arabinose [periplasm]. D-arabinose transport via diffusion (extracellular to periplasm), encoded by WP_068272179.1.
- Decanoate (n-C10:0) [extracellular space] <-> Decanoate (n-C10:0) [periplasm]. Decanoate transport via diffusion (extracellular to periplasm), no gene assigned.
- DCMP [extracellular space] <-> DCMP [periplasm]. DCMP transport via diffusion (extracellular to periplasm), no gene assigned.
- DGMP [extracellular space] <-> DGMP [periplasm]. DGMP transport via diffusion (extracellular to periplasm), no gene assigned.
- Deoxyguanosine [extracellular space] <-> Deoxyguanosine [periplasm]. Deoxyguanosine transport via diffusion (extracellular to periplasm), no gene assigned.
- D-Lactate [extracellular space] <-> D-Lactate [periplasm]. D-lactate transport via diffusion (extracellular to periplasm), no gene assigned.
- DTMP [extracellular space] <-> DTMP [periplasm]. DTMP transport via diffusion (extracellular to periplasm), no gene assigned.
- Fe2+ [extracellular space] <-> Fe2+ [periplasm]. Iron (II) transport via diffusion (extracellular to periplasm), no gene assigned.
- D-Glucose [extracellular space] <-> D-Glucose [periplasm]. Glucose transport via diffusion (extracellular to periplasm), no gene assigned.
- L-Glutamate [extracellular space] <-> L-Glutamate [periplasm]. L-glutamate transport via diffusion (extracellular to periplasm), no gene assigned.
- GMP [extracellular space] <-> GMP [periplasm]. GMP transport via diffusion (extracellular to periplasm), no gene assigned.
- Guanosine [extracellular space] <-> Guanosine [periplasm]. Guanosine transport via diffusion (extracellular to periplasm), no gene assigned.
- H2O [extracellular space] <-> H2O [periplasm]. H2O transport via diffusion (extracellular to periplasm), spontaneous (no gene).
- L-Histidine [extracellular space] <-> L-Histidine [periplasm]. L-histidine transport via diffusion (extracellular to periplasm), no gene assigned.
- 3-(3-hydroxy-phenyl)propionate [extracellular space] <-> 3-(3-hydroxy-phenyl)propionate [periplasm]. 3-(3-hydroxyphenyl)propionate transport via diffusion (extracellular to periplasm), no gene assigned.
- L-Isoleucine [extracellular space] <-> L-Isoleucine [periplasm]. L-isoleucine transport via diffusion (extracellular to periplasm), no gene assigned.
- IMP [extracellular space] <-> IMP [periplasm]. IMP transport via diffusion (extracellular to periplasm), no gene assigned.
- Myo-Inositol [extracellular space] <-> Myo-Inositol [periplasm]. Inositol transport via diffusion (extracellular to periplasm), no gene assigned.
- L-Leucine [extracellular space] <-> L-Leucine [periplasm]. L-leucine transport via diffusion (extracellular to periplasm), no gene assigned.
- L-Lactate [extracellular space] <-> L-Lactate [periplasm]. L-lactate transport via diffusion (extracellular to periplasm), no gene assigned.
- Methanol [extracellular space] <-> Methanol [periplasm]. Methanol transport via diffusion (extracellular to periplasm), no gene assigned.
- Ammonium [extracellular space] <-> Ammonium [periplasm]. Ammonia transport via diffusion (extracellular to periplasm), spontaneous (no gene).
- Nitrate [extracellular space] <-> Nitrate [periplasm]. Nitrate transport via diffusion (extracellular to periplasm), no gene assigned.
- Octanoate (n-C8:0) [extracellular space] <-> Octanoate (n-C8:0) [periplasm]. Octanoate transport via diffusion (extracellular to periplasm), no gene assigned.
- Propionate (n-C3:0) [extracellular space] <-> Propionate (n-C3:0) [periplasm]. Propionate transport via diffusion, no gene assigned.
- L-Prolinylglycine [extracellular space] <-> L-Prolinylglycine [periplasm]. L-Prolinylglycine transport via diffusion (extracellular to periplasm), no gene assigned.
- Putrescine [extracellular space] <-> Putrescine [periplasm]. Putrescine transport via diffusion (extracellular to periplasm), no gene assigned.
- D-Ribose [extracellular space] <-> D-Ribose [periplasm]. Ribose transport via diffusion (extracellular to periplasm), no gene assigned.
- UMP [extracellular space] <-> UMP [periplasm]. UMP transport via diffusion (extracellular to periplasm), no gene assigned.
- Uracil [extracellular space] <-> Uracil [periplasm]. Uracil transport via diffusion (extracellular to periplasm), no gene assigned.
- Xanthosine 5'-phosphate [extracellular space] <-> Xanthosine 5'-phosphate [periplasm]. XMP transport via diffusion (extracellular to periplasm), no gene assigned.
- Xanthosine [extracellular space] <-> Xanthosine [periplasm]. Xanthosine transport via diffusion (extracellular to periplasm), no gene assigned.